# Butanoate metabolism - Methanolobus zinderi
KEGG pathway mzi00650
Organism: Methanolobus zinderi (Prokaryotes > Archaea > Methanobacteriota > Methanolobus)
Projected from a reference pathway through KEGG orthologs, so not all of it need apply to this organism.
Only part of this genome's gene assignments is listed here.
Class: Metabolism > Carbohydrate metabolism

Reactions:
  Acetyl-CoA <=> Acetoacetyl-CoA. 2 Acetyl-CoA <=> CoA + Acetoacetyl-CoA (R00238, EC 2.3.1.9). Catalysed by acetyl-CoA C-acetyltransferase: HWN40_00690.
  Acetoacetyl-CoA + Acetyl-CoA => (S)-3-Hydroxy-3-methylglutaryl-CoA. (S)-3-Hydroxy-3-methylglutaryl-CoA + CoA <=> Acetyl-CoA + H2O + Acetoacetyl-CoA (R01978, EC 2.3.3.10). Catalysed by hydroxymethylglutaryl-CoA synthase: HWN40_00685.
  Succinate <=> Fumarate. Quinone + Succinate <=> Hydroquinone + Fumarate (R02164, EC 1.3.5.1). Catalysed by succinate dehydrogenase flavoprotein subunit: HWN40_07480; succinate dehydrogenase iron-sulfur subunit: HWN40_07485.
  (R)-Malate <=> Pyruvate. (R)-Malate + NAD+ <=> Pyruvate + CO2 + NADH + H+ (R00215, EC 1.1.1.83). Catalysed by tartrate dehydrogenase/decarboxylase / D-malate dehydrogenase: HWN40_12590.
  Pyruvate => (S)-2-Acetolactate. (S)-2-Acetolactate + CO2 <=> 2 Pyruvate (R00226, EC 2.2.1.6). Catalysed by acetolactate synthase I/II/III large subunit: HWN40_00795, HWN40_04845, HWN40_05300; acetolactate synthase I/III small subunit: ilvN (HWN40_04840).
  (S)-2-Acetolactate => (R)-Acetoin. (S)-2-Acetolactate <=> (R)-Acetoin + CO2 (R02948, EC 4.1.1.5). Catalysed by acetolactate decarboxylase: budA (HWN40_07530).
  Pyruvate => Acetyl-CoA. 2 Reduced ferredoxin + Acetyl-CoA + CO2 + 2 H+ <=> 2 Oxidized ferredoxin + Pyruvate + CoA (R01196, EC 1.2.7.1, 1.2.7.11). Catalysed by pyruvate ferredoxin oxidoreductase alpha subunit: porA (HWN40_01165); pyruvate ferredoxin oxidoreductase beta subunit: HWN40_01160; pyruvate ferredoxin oxidoreductase delta subunit: HWN40_01170; pyruvate ferredoxin oxidoreductase gamma subunit: HWN40_01175; 2-oxoglutarate/2-oxoacid ferredoxin oxidoreductase subunit alpha: HWN40_08815; 2-oxoglutarate/2-oxoacid ferredoxin oxidoreductase subunit beta: HWN40_08810.
